# RNA processing > messenger ribonucleoparticle (mRNP) export > TREX-2 mRNP trafficking complex > component PCID2/Thp1

Organism: Oryza sativa ssp. japonica
Source: MapMan bin assignment (PLAZA 5.0)

Genes assigned to this bin (1):
- LOC4346949 (enhanced ethylene response protein 5)

Identifier: 16.10.2.2
Parent bin: RNA processing > messenger ribonucleoparticle (mRNP) export > TREX-2 mRNP trafficking complex
